Organism: Oryza alta
Source: MapMan bin assignment (PLAZA 5.0)

Genes assigned to this bin (2):
- GWHGAZTO052476
- GWHGAZTO098869

MapMan bin: DNA damage response > base excision repair (BER) > apurinic/apyrimidinic (AP) endonuclease activities > AP-endonuclease (APE2)
Identifier: 14.5.10.2
Parent bin: DNA damage response > base excision repair (BER) > apurinic/apyrimidinic (AP) endonuclease activities
